Aromatic Acid Breakdown in Oenococcus oeni PSU 1
Subsystem of EMBL GEMs Oenococcus oeni PSU 1, a genome-scale metabolic model of Oenococcus oeni PSU 1. It holds 3 reactions and 2 genes.
The model file names no subsystems; reactions are grouped by the subsystem or pathway that their identifiers have in BiGG, VMH, KEGG or MetaCyc, so a group may be only a fragment of its pathway.

1. HPA permease
   H+ [periplasm] + 3 Hydroxyphenylacetic acid [periplasm] -> H+ [cytosol] + 3 Hydroxyphenylacetic acid [cytosol]
   Genes: J3U91_RS08930 [WP_002817711_1]

2. HPA monooxygenase, EC 1.14.14.9
   H+ + NADH + O2 + 3 Hydroxyphenylacetic acid -> H2O + NAD+ + 3-4-Dihydroxyphenylacetate  (cytosol)

3. Phenylacetic acid transport via outer membrane porin
   Phenylacetic acid [extracellular space] <-> Phenylacetic acid [periplasm]
   Genes: WP_002821447.1

Genes: J3U91_RS08930, WP_002821447.1